Biotin biosynthesis in Streptomyces ipomoeae 91-03

Class: Cofactor biosynthesis. Proteins placed by automatic annotation (unreviewed entries).

Sub-pathway: 7,8-diaminononanoate from 8-amino-7-oxononanoate (SAM route)
Step 1 of 1: adenosylmethionine--8-amino-7-oxononanoate transaminase (EC 2.6.1.62). Genes: bioA (STRIP9103_01162, L1KPT4)
  (8S)-8-amino-7-oxononanoate + S-adenosyl-L-methionine = S-adenosyl-4-methylsulfanyl-2-oxobutanoate + (7R,8S)-7,8-diammoniononanoate [RHEA:16861]

Sub-pathway: biotin from 7,8-diaminononanoate
Step 2 of 2: biotin synthase (EC 2.8.1.6). Genes: bioB (STRIP9103_01161, L1KQG5)
  (4R,5S)-dethiobiotin + (sulfur carrier)-SH + 2 reduced [2Fe-2S]-[ferredoxin] + 2 S-adenosyl-L-methionine = (sulfur carrier)-H + biotin + 2 5'-deoxyadenosine + 2 L-methionine + 2 oxidized [2Fe-2S]-[ferredoxin] [RHEA:22060]

Not placed at a step:
Other members. Genes: STRIP9103_01163 (L1KPS9)
